Clusters of the STRING functional association network
Organism: Besnoitia besnoiti
Each line gives the genes, then the name.

BESB_024370, BESB_083950, BESB_056300, BESB_070640, BESB_059430 -> Histone deacetylation
BESB_029890, BESB_027290, BESB_025980, BESB_085370, BESB_028660, BESB_084840, BESB_076320, BESB_024030, BESB_072370, BESB_084830, BESB_072970, BESB_076510, BESB_026760, BESB_077610, BESB_020940, BESB_021540, BESB_080500, BESB_017750, BESB_069520, BESB_064750, BESB_061060, BESB_014730, BESB_083920, BESB_059810, BESB_057060, BESB_064820, BESB_052150, BESB_046410, BESB_048510, BESB_073640, BESB_059780, BESB_067930, BESB_052920, BESB_038130, BESB_038430, BESB_054040, BESB_006150, BESB_037990, BESB_037150, BESB_040950, BESB_001420, BESB_006570, BESB_007790 -> Mixed, incl. PKMTs methylate histone lysines, and Lysine degradation
BESB_029890, BESB_027290, BESB_025980, BESB_085370, BESB_028660, BESB_084840, BESB_024030, BESB_072370, BESB_084830, BESB_072970, BESB_026760, BESB_080500, BESB_064750, BESB_061060, BESB_014730, BESB_083920, BESB_057060, BESB_073640, BESB_059780, BESB_038130, BESB_054040, BESB_006150, BESB_037990, BESB_040950, BESB_001420, BESB_006570, BESB_007790 -> Mixed, incl. PKMTs methylate histone lysines, and Nucleosome
BESB_027290, BESB_085370, BESB_028660, BESB_084840, BESB_024030, BESB_072370, BESB_084830, BESB_072970, BESB_026760, BESB_080500, BESB_061060, BESB_014730, BESB_083920, BESB_057060, BESB_073640, BESB_059780, BESB_038130, BESB_054040, BESB_037990, BESB_040950, BESB_001420, BESB_006570 -> PKMTs methylate histone lysines, and Nucleosome
BESB_085370, BESB_028660, BESB_084840, BESB_024030, BESB_084830, BESB_026760, BESB_061060, BESB_014730, BESB_083920, BESB_054040, BESB_040950 -> Nucleosome, and Histone-lysine N-methyltransferase activity
BESB_028660, BESB_084830, BESB_026760, BESB_061060, BESB_083920 -> Histone-lysine N-methyltransferase activity, and Histone H2A/H2B/H3
BESB_027290, BESB_072370, BESB_072970, BESB_080500, BESB_057060, BESB_073640, BESB_059780, BESB_038130, BESB_037990, BESB_001420 -> Histone H3-K4 methylation, and MAPK signaling pathway - plant
BESB_027290, BESB_072970, BESB_080500, BESB_038130, BESB_037990 -> Histone methyltransferase complex subunit ASH2, and Dpy-30 motif
BESB_076320, BESB_076510, BESB_077610, BESB_021540, BESB_017750, BESB_069520, BESB_059810, BESB_064820, BESB_052150, BESB_046410, BESB_067930, BESB_052920, BESB_038430 -> Mixed, incl. Chromo domain, and Transcriptional Regulation by E2F6
BESB_076320, BESB_069520, BESB_059810, BESB_064820, BESB_052150, BESB_038430 -> Transcriptional Regulation by E2F6, and Methylated histone binding
BESB_027810, BESB_030610, BESB_023580, BESB_023850, BESB_023240, BESB_021730, BESB_067270, BESB_071530, BESB_074830, BESB_043470, BESB_080590, BESB_039960, BESB_047660, BESB_054120, BESB_054420, BESB_005290, BESB_052440, BESB_009300, BESB_009400, BESB_054430, BESB_007670, BESB_044040, BESB_006580 -> Mixed, incl. Regulation of actin dynamics for phagocytic cup formation, and SWIB/MDM2 domain superfamily
BESB_027810, BESB_030610, BESB_021730, BESB_067270, BESB_080590, BESB_039960, BESB_054120, BESB_005290, BESB_009300, BESB_009400, BESB_007670, BESB_006580 -> Mixed, incl. SWIB/MDM2 domain superfamily, and Actin
BESB_030610, BESB_067270, BESB_054120, BESB_005290, BESB_006580 -> SWI/SNF complex, and Myb domain
BESB_023240, BESB_071530, BESB_074830, BESB_047660, BESB_054420, BESB_052440, BESB_054430, BESB_044040 -> Regulation of actin dynamics for phagocytic cup formation, and Movement in host
BESB_023370, BESB_017390, BESB_021270, BESB_082110, BESB_010000, BESB_037790, BESB_035480, BESB_005920, BESB_001950, BESB_011080 -> Chromatin assembly
BESB_023370, BESB_082110, BESB_005920, BESB_001950, BESB_011080 -> DNA replication-independent chromatin assembly, and HATs acetylate histones
BESB_033220, BESB_030340, BESB_067210, BESB_000100, BESB_047520, BESB_038840, BESB_007950 -> Mixed, incl. Sulfite exporter TauE/SafE, and Cutin, suberine and wax biosynthesis
BESB_086300, BESB_086310, BESB_051200, BESB_026280, BESB_012810, BESB_084570, BESB_081480, BESB_042450, BESB_086320, BESB_029800, BESB_084240, BESB_085480, BESB_023880, BESB_028070, BESB_026860, BESB_020140, BESB_064700, BESB_014840, BESB_019010, BESB_066480, BESB_019430, BESB_084700, BESB_017480, BESB_018200, BESB_082220, BESB_082720, BESB_077730, BESB_084860, BESB_078720, BESB_061210, BESB_063410, BESB_070950, BESB_043810, BESB_080280, BESB_068140, BESB_070620, BESB_059280, BESB_074120, BESB_069560, BESB_053470, BESB_000410, BESB_052040, BESB_045030, BESB_003960, BESB_045330, BESB_045830, BESB_053030, BESB_008710, BESB_009310, BESB_049780, BESB_038790, BESB_050420, BESB_009960, BESB_035510, BESB_010260, BESB_002320, BESB_037510, BESB_009730, BESB_008150, BESB_006430 -> RNA Polymerase II Promoter Escape, and Transcription elongation factor complex
BESB_086300, BESB_086310, BESB_012810, BESB_081480, BESB_086320, BESB_064700, BESB_014840, BESB_066480, BESB_084700, BESB_017480, BESB_018200, BESB_082220, BESB_082720, BESB_084860, BESB_078720, BESB_061210, BESB_063410, BESB_070950, BESB_080280, BESB_068140, BESB_059280, BESB_003960, BESB_008710, BESB_038790, BESB_050420, BESB_009960, BESB_002320, BESB_037510, BESB_008150 -> RNA Polymerase II Transcription Elongation, and FACT complex
BESB_086300, BESB_086310, BESB_012810, BESB_081480, BESB_086320, BESB_064700, BESB_014840, BESB_066480, BESB_084700, BESB_018200, BESB_082720, BESB_084860, BESB_078720, BESB_070950, BESB_080280, BESB_068140, BESB_059280, BESB_003960, BESB_008710, BESB_038790, BESB_050420, BESB_009960, BESB_037510, BESB_008150 -> RNA Polymerase II Transcription Elongation
BESB_012810, BESB_081480, BESB_064700, BESB_014840, BESB_066480, BESB_084700, BESB_018200, BESB_082720, BESB_084860, BESB_078720, BESB_080280, BESB_068140, BESB_003960, BESB_008710, BESB_038790, BESB_050420, BESB_009960, BESB_037510, BESB_008150 -> Transcription elongation factor complex, and RNA polymerase II, core complex
BESB_012810, BESB_081480, BESB_066480, BESB_082720, BESB_084860, BESB_078720, BESB_068140, BESB_008710, BESB_038790, BESB_050420, BESB_009960, BESB_037510, BESB_008150 -> RNA polymerase II, core complex, and Regulation of DNA-templated transcription, elongation
BESB_012810, BESB_081480, BESB_084860, BESB_078720, BESB_008710, BESB_009960, BESB_037510 -> RNA polymerase II, core complex, and SHS2 domain found in N terminus of Rpb7p/Rpc25p/MJ0397
BESB_064700, BESB_014840, BESB_084700, BESB_018200, BESB_003960 -> Cdc73/Paf1 complex
BESB_051200, BESB_026280, BESB_084570, BESB_042450, BESB_029800, BESB_084240, BESB_085480, BESB_023880, BESB_028070, BESB_026860, BESB_020140, BESB_019010, BESB_019430, BESB_077730, BESB_043810, BESB_070620, BESB_074120, BESB_069560, BESB_053470, BESB_052040, BESB_045030, BESB_045330, BESB_053030, BESB_009310, BESB_049780, BESB_035510, BESB_010260, BESB_009730, BESB_006430 -> Basal transcription factors, and Helicase-like, DEXD box c2 type
BESB_051200, BESB_026280, BESB_084570, BESB_029800, BESB_084240, BESB_085480, BESB_023880, BESB_026860, BESB_020140, BESB_019010, BESB_019430, BESB_077730, BESB_043810, BESB_070620, BESB_074120, BESB_053470, BESB_045030, BESB_045330, BESB_053030, BESB_009310, BESB_049780, BESB_035510, BESB_010260, BESB_006430 -> Basal transcription factors
BESB_026280, BESB_084570, BESB_029800, BESB_085480, BESB_026860, BESB_020140, BESB_019010, BESB_019430, BESB_077730, BESB_043810, BESB_070620, BESB_045030, BESB_045330, BESB_053030, BESB_009310, BESB_049780, BESB_035510, BESB_010260, BESB_006430 -> RNA polymerase II transcription regulator complex, and TATA-box binding protein
BESB_026280, BESB_085480, BESB_020140, BESB_019010, BESB_077730, BESB_043810, BESB_045330, BESB_053030, BESB_049780, BESB_035510, BESB_010260, BESB_006430 -> Transcription factor TFIIH holo complex, and General transcription initiation factor binding
BESB_085480, BESB_077730, BESB_043810, BESB_049780, BESB_010260 -> Transcription factor TFIIH holo complex
BESB_029800, BESB_026860, BESB_019430, BESB_070620, BESB_045030 -> RNA polymerase II general transcription initiation factor activity
BESB_032520, BESB_086330, BESB_076750, BESB_022550, BESB_024960, BESB_075070, BESB_018250, BESB_015390, BESB_081760, BESB_062060, BESB_063320, BESB_065280, BESB_073440, BESB_038770, BESB_049560, BESB_053770, BESB_004060, BESB_047880, BESB_002350, BESB_003570, BESB_006310 -> RNA Polymerase III Transcription, and RNA polymerase I complex
BESB_032520, BESB_076750, BESB_022550, BESB_024960, BESB_075070, BESB_018250, BESB_062060, BESB_065280, BESB_073440, BESB_038770, BESB_049560, BESB_047880 -> RNA Polymerase III Transcription
BESB_032520, BESB_024960, BESB_018250, BESB_062060, BESB_038770, BESB_047880 -> RNA Polymerase III Transcription Initiation From Type 1 Promoter
BESB_015390, BESB_081760, BESB_063320, BESB_053770, BESB_002350, BESB_003570, BESB_006310 -> RNA Polymerase I Transcription Initiation, and RNA polymerase Rpb3/Rpb11 dimerisation domain
BESB_012260, BESB_025320, BESB_018690, BESB_018240, MED6, BESB_060740, BESB_060570, BESB_043880, BESB_009970, BESB_005810 -> Mixed, incl. Mediator complex, and Phosphatidate phosphatase activity
BESB_012260, BESB_018240, MED6, BESB_060570, BESB_005810 -> Mediator complex, and Phosphatidate phosphatase activity
BESB_016280, BESB_041060, BESB_046780, BESB_040380, BESB_006680 -> Mitochondrial transcription initiation, and Histidine triad (HIT) protein
BESB_013510, BESB_032830, BESB_017820, BESB_076620, BESB_072200, BESB_028080, BESB_076110, BESB_026060, BESB_074710, BESB_068480, BESB_063250, BESB_069120, BESB_058360, BESB_012740, BESB_082910, BESB_080820, BESB_074330, BESB_062510, BESB_065180, BESB_047810, BESB_073340, BESB_064780, BESB_064880, BESB_040030, BESB_060440, BESB_034420, BESB_010810, BESB_006750, BESB_005240, BESB_005840, BESB_006540, BESB_006810 -> Processing of Intronless Pre-mRNAs, and mRNA surveillance pathway
BESB_013510, BESB_032830, BESB_017820, BESB_076620, BESB_072200, BESB_076110, BESB_026060, BESB_074710, BESB_068480, BESB_063250, BESB_058360, BESB_012740, BESB_082910, BESB_080820, BESB_074330, BESB_062510, BESB_064780, BESB_040030, BESB_060440, BESB_010810, BESB_005240, BESB_005840, BESB_006540, BESB_006810 -> Mixed, incl. Processing of Intronless Pre-mRNAs, and COMPASS component Swd2/WDR82
BESB_013510, BESB_076620, BESB_076110, BESB_026060, BESB_074710, BESB_068480, BESB_012740, BESB_082910, BESB_080820, BESB_062510, BESB_064780, BESB_040030, BESB_060440, BESB_010810, BESB_005240, BESB_005840, BESB_006540 -> Processing of Intronless Pre-mRNAs, and YTH domain
